LRRK2: predicted functional interactions
Reactome functional interaction network. Organism: Homo sapiens.

- LRRK2 has a predicted functional interaction (classifier score) with ACTG1 (0.91), AKT1 (0.88), ARHGEF7 (0.91), ATP2A2 (0.91), BAG5 (0.91), CALR (0.91), CDC42 (0.93), CDK5 (0.93), CTNNB1 (0.92), DNAJA1 (0.91), DNM1 (0.91), DNM1L (0.94), DVL1 (0.91), DVL3 (0.91), FADD (0.93), FIS1 (0.91), GSK3A (0.91), GSK3B (0.98), HERC2 (0.91), HSP90B1 (0.91), HSPA5 (0.92), LRBA (0.88), MAPT (0.92), MBP (0.91), MYO1B (0.91), MYO1C (0.91), MYO1D (0.91), MYO1F (0.91), NEURL4 (0.91), OPA1 (0.92), PAK6 (0.93), PLEC (0.91), POTEF (0.91), PPP1R12A (0.93), PRKACA (0.93), RAB29 (0.94), RAB5B (0.93), RAC1 (0.93), RAI14 (0.93), RGS2 (0.91), RIPK1 (0.91), RIPK2 (0.91), SEC16A (0.91), SNCA (0.93), SQSTM1 (0.88), STUB1 (0.91), TPM1 (0.91), VPS35 (0.92), WASF1 (0.88), WSB1 (0.91), YWHAB (0.91), YWHAE (0.91), YWHAG (0.91), YWHAH (0.91), YWHAQ (0.92), YWHAZ (0.91).